L-leucine biosynthesis in Luteibacter yeojuensis

Class: Amino-acid biosynthesis. Proteins placed by automatic annotation (unreviewed entries).

Sub-pathway: L-leucine from 3-methyl-2-oxobutanoate
Step 2 of 4: 3-isopropylmalate dehydratase (EC 4.2.1.33). Genes: leuD (VI08_03680, A0A0F3KZJ9), leuC (VI08_03675, A0A0F3L0B7), leuC (HBF32_17775, A0A7X5TRY9), leuD (HBF32_17770, A0A7X5TS14)
  (2R,3S)-3-isopropylmalate = (2S)-2-isopropylmalate [RHEA:32287]
Step 3 of 4: 3-isopropylmalate dehydrogenase (EC 1.1.1.85). Genes: leuB (VI08_03685, A0A0F3L2S4), leuB (HBF32_17765, A0A7X5TSI3)
  (2R,3S)-3-isopropylmalate + NAD(+) = 4-methyl-2-oxopentanoate + CO2 + NADH [RHEA:32271]
Step 4 of 4: branched-chain-amino-acid transaminase (EC 2.6.1.42). Genes: ilvE (HBF32_17780, A0A7X5TRN3)
  L-leucine + 2-oxoglutarate = 4-methyl-2-oxopentanoate + L-glutamate [RHEA:18321]
  L-isoleucine + 2-oxoglutarate = (S)-3-methyl-2-oxopentanoate + L-glutamate [RHEA:24801]
  L-valine + 2-oxoglutarate = 3-methyl-2-oxobutanoate + L-glutamate [RHEA:24813]
Step 4 of 4: branched-chain-amino-acid transaminase (EC 2.6.1.42). Genes: ilvE (VI08_00175, A0A0F3L1K2)
  L-isoleucine + 2-oxoglutarate = (S)-3-methyl-2-oxopentanoate + L-glutamate [RHEA:24801]
  L-leucine + 2-oxoglutarate = 4-methyl-2-oxopentanoate + L-glutamate [RHEA:18321]
  L-valine + 2-oxoglutarate = 3-methyl-2-oxobutanoate + L-glutamate [RHEA:24813]
Step 4 of 4: branched-chain-amino-acid transaminase (EC 2.6.1.42). Genes: ilvE (HBF32_11005, A0A7X5QVC0)
  L-valine + 2-oxoglutarate = 3-methyl-2-oxobutanoate + L-glutamate [RHEA:24813]
  L-leucine + 2-oxoglutarate = 4-methyl-2-oxopentanoate + L-glutamate [RHEA:18321]
  L-isoleucine + 2-oxoglutarate = (S)-3-methyl-2-oxopentanoate + L-glutamate [RHEA:24801]
Step 4 of 4: branched-chain-amino-acid transaminase (EC 2.6.1.42). Genes: ilvE (VI08_03670, A0A0F3KZR4)
  L-valine + 2-oxoglutarate = 3-methyl-2-oxobutanoate + L-glutamate [RHEA:24813]
  L-isoleucine + 2-oxoglutarate = (S)-3-methyl-2-oxopentanoate + L-glutamate [RHEA:24801]
  L-leucine + 2-oxoglutarate = 4-methyl-2-oxopentanoate + L-glutamate [RHEA:18321]
